Pathway: Base excision repair - Nitratifractor salsuginis
KEGG pathway nsa03410
Organism: Nitratifractor salsuginis (Prokaryotes > Bacteria > Campylobacterota > Nitratifractor)
Genes are placed on KEGG's reference pathway by orthology. The organism may not use every step.
Class: Genetic Information Processing > Replication and repair

[Genes]
  Nitsa_1368: endonuclease III [K10773; EC 3.2.2.-, 4.2.99.18]
  Nitsa_0933: DNA-(apurinic or apyrimidinic site) lyase [K10773; EC 3.2.2.-, 4.2.99.18]
  Nitsa_0175: uracil-DNA glycosylase [K03648; EC 3.2.2.27]
  Nitsa_1948: A/G-specific DNA-adenine glycosylase [K03575; EC 3.2.2.31]
  Nitsa_1500: phage SPO1 DNA polymerase-related protein [K21929; EC 3.2.2.27]
  Nitsa_1139: exodeoxyribonuclease III [K01142; EC 3.1.11.2]
  Nitsa_2019: Endonuclease IV [K01151; EC 3.1.21.2]
  Nitsa_0004: single-stranded-DNA-specific exonuclease RecJ [K07462; EC 3.1.-.-]
  Nitsa_0645: DNA ligase, NAD-dependent [K01972; EC 6.5.1.2]
